Pathway: Longevity regulating pathway - multiple species - Spathaspora passalidarum
KEGG pathway spaa04213
Organism: Spathaspora passalidarum (Eukaryotes > Fungi > Ascomycetes > Pichiomycetes)
Derived from the reference map by orthology, which does not show that the pathway is active here.
Class: Organismal Systems > Aging

## Interactions and regulation (reference wiring, genes placed by orthology)
* Key: -> activation, -| inhibition, => induced expression, =| repressed expression, --- binding, -+- dissociation, ..> indirect effect, -/- lost interaction, ... state change.
* 3',5'-Cyclic AMP -> SPAPADRAFT_61383 [PKA]/SPAPADRAFT_136577 [PKA]
* SPAPADRAFT_63400 [PRKAG] -| SPAPADRAFT_136422 [MTOR]/SPAPADRAFT_69614 [RAPTOR]
* SPAPADRAFT_152403 [GPR1] -> SPAPADRAFT_54778 [KRAS]/SPAPADRAFT_67657 [KRAS]
* SPAPADRAFT_152403 [GPR1] -> SPAPADRAFT_150965 [SCH9] (indirect effect)
* SPAPADRAFT_54778 [KRAS]/SPAPADRAFT_67657 [KRAS] -> SPAPADRAFT_157934 [adenylate cyclase]
* SPAPADRAFT_157934 [adenylate cyclase] -> 3',5'-Cyclic AMP
* SPAPADRAFT_61383 [PKA]/SPAPADRAFT_136577 [PKA] -| SPAPADRAFT_144352 [RIM15]
* SPAPADRAFT_150965 [SCH9] -| SPAPADRAFT_144352 [RIM15]
* SPAPADRAFT_136422 [MTOR] -> SPAPADRAFT_150965 [SCH9] (phosphorylation)
* SPAPADRAFT_63514 [PNC1] -> SPAPADRAFT_61129 [SIR2] group (SPAPADRAFT_61129 [SIR2], SPAPADRAFT_149340 [SIR2], SPAPADRAFT_50403 [SIR2], SPAPADRAFT_61518 [SIR2]) (indirect effect)

## Genes
* SPAPADRAFT_54778: hypothetical protein [K07827]
* SPAPADRAFT_67657: hypothetical protein [K07827]
* SPAPADRAFT_61383: hypothetical protein [K04345; EC 2.7.11.11]
* SPAPADRAFT_136577: hypothetical protein [K04345; EC 2.7.11.11]
* SPAPADRAFT_142825: hypothetical protein [K04564; EC 1.15.1.1]
* SPAPADRAFT_144825: putative superoxide dismutase [Mn], mitochondrial [K04564; EC 1.15.1.1]
* SPAPADRAFT_57734: manganese-superoxide dismutase [K04564; EC 1.15.1.1]
* SPAPADRAFT_62004: hypothetical protein [K04564; EC 1.15.1.1]
* SPAPADRAFT_58280: peroxisomal catalase [K03781; EC 1.11.1.6]
* SPAPADRAFT_132827: hypothetical protein [K08339]
* SPAPADRAFT_63400: gamma subunit of 5'-AMP-activated protein kinase [K07200]
* SPAPADRAFT_136422: 1-phosphatidylinositol 3-kinase [K07203; EC 2.7.11.1]
* SPAPADRAFT_69614: Kontroller of growth [K07204]
* SOD1 (SPAPADRAFT_146717): superoxide dismutase (Cu-Zn) [K04565; EC 1.15.1.1]
* HSP70 (SPAPADRAFT_138204): heat shock protein SSA1 [K03283]
* SPAPADRAFT_53368: heat shock protein 70, Hsp70 family [K03283]
* SSB1 (SPAPADRAFT_134244): hypothetical protein [K03283]
* SPAPADRAFT_140568: hypothetical protein [K06067; EC 3.5.1.98]
* SPAPADRAFT_59836: hypothetical protein [K06067; EC 3.5.1.98]
* SPAPADRAFT_152403: hypothetical protein [K12762]
* SPAPADRAFT_157934: adenylate cyclase [K01768; EC 4.6.1.1]
* SPAPADRAFT_144352: hypothetical protein [K12767; EC 2.7.11.36]
* SPAPADRAFT_150965: hypothetical protein [K19800; EC 2.7.11.1]
* SPAPADRAFT_60830: hypothetical protein [K03695]
* SPAPADRAFT_54190: heat shock protein Hsp104 [K03695]
* SPAPADRAFT_63514: NAD(+) salvage pathway protein [K01440; EC 3.5.1.19]
* SPAPADRAFT_61129: hypothetical protein [K11121; EC 2.3.1.286]
* SPAPADRAFT_149340: hypothetical protein [K11121; EC 2.3.1.286]
* SPAPADRAFT_50403: hypothetical protein [K11121; EC 2.3.1.286]
* SPAPADRAFT_61518: hypothetical protein [K11121; EC 2.3.1.286]
